A KEGG organism pathway
Organism: Heterocephalus glaber (naked mole-rat) (Eukaryotes > Animals > Mammals > Rodents)
Derived from the reference map by orthology, which does not show that the pathway is active here.

## Reaction sequence 1
1) Lactosylceramide => Globotriaosylceramide. UDP-D-galactose + Lactosylceramide <=> UDP + Globotriaosylceramide (R05960, EC 2.4.1.228). Catalysed by lactosylceramide 4-alpha-galactosyltransferase: A4galt (101717743).
2) Globotriaosylceramide => Globoside. UDP-N-acetyl-D-galactosamine + Globotriaosylceramide <=> UDP + Globoside (R05962, EC 2.4.1.79). Catalysed by galactosylgalactosylglucosylceramide beta-D-acetylgalactosaminyltransferase: B3galnt1 (101706281).

## Further reactions
- Lactosylceramide => iGb3-Cer. UDP-D-galactose + Lactosylceramide <=> UDP + iGb3-Cer (R11320, EC 2.4.1.87). Catalysed by alpha-1,3-galactosyltransferase 2: A3galt2 (101699219).
- iGb3-Cer => iGb4-Cer. UDP-N-acetyl-D-galactosamine + iGb3-Cer <=> UDP + iGb4-Cer (R11321, EC 2.4.1.79). Catalysed by galactosylgalactosylglucosylceramide beta-D-acetylgalactosaminyltransferase: B3galnt1.
- iGb4-Cer => (Gal)2 (GalNAc)2 (Glc)1 (Cer)1. UDP-N-acetyl-D-galactosamine + iGb4-Cer <=> UDP + G02977 (R11322, EC 2.4.1.88). Catalysed by globoside alpha-N-acetylgalactosaminyltransferase: Gbgt1 (101726516).
- Globotriaosylceramide => Lactosylceramide. H2O + Globotriaosylceramide <=> D-Galactose + Lactosylceramide (R05961, EC 3.2.1.22). Catalysed by alpha-galactosidase: Gla (101713601).
- Globoside => Globotriaosylceramide. H2O + Globoside <=> N-Acetyl-D-galactosamine + Globotriaosylceramide (R05963, EC 3.2.1.52). Catalysed by hexosaminidase: Hexb (101713145), Hexa (101718368).
- Globoside => Galactosylgloboside. UDP-D-galactose + Globoside <=> UDP + Galactosylgloboside (R05964, EC 2.4.1.-). Catalysed by beta-1,3-galactosyltransferase 5: B3galt5 (101711866).
- (Gal)4 (GalNAc)1 (Glc)1 (GlcNAc)1 (Cer)1 => (Gal)4 (GalNAc)1 (Glc)1 (GlcNAc)1 (LFuc)1 (Cer)1. GDP-L-fucose + G00103 <=> GDP + G00104 (R05904, EC 2.4.1.152). Catalysed by 4-galactosyl-N-acetylglucosaminide 3-alpha-L-fucosyltransferase: Fut9 (101722848).
- Galactosylgloboside => Monosialylgalactosylgloboside. CMP-N-acetylneuraminate + Galactosylgloboside <=> CMP + Monosialylgalactosylgloboside (R05967, EC 2.4.3.2). Catalysed by beta-galactoside alpha-2,3-sialyltransferase (sialyltransferase 4A): St3gal1 (101720225); beta-galactoside alpha-2,3-sialyltransferase (sialyltransferase 4B): St3gal2 (101721682).
- Monosialylgalactosylgloboside => V3(NeuAc)2-Gb5Cer. Monosialylgalactosylgloboside + CMP-N-acetylneuraminate <=> V3(NeuAc)2-Gb5Cer + CMP (R13175, EC 2.4.3.8). Catalysed by alpha-N-acetylneuraminate alpha-2,8-sialyltransferase (sialyltransferase 8A): St8sia1 (101696963).
- Galactosylgloboside => Globo-H. GDP-L-fucose + Galactosylgloboside <=> GDP + Globo-H (R05968, EC 2.4.1.69). Catalysed by galactoside 2-L-fucosyltransferase 1/2: Fut1 (101709834), Fut2 (101710190).
- Globo-H => Globo-A. Globo-H + UDP-N-acetyl-D-galactosamine <=> Globo-A + UDP (R13171, EC 2.4.1.40). Catalysed by histo-blood group ABO system transferase: 106010599.
- Globo-H => Globo-B. Globo-H + UDP-D-galactose <=> Globo-B + UDP (R13172, EC 2.4.1.37). Catalysed by histo-blood group ABO system transferase: 106010599.
- Globoside => Forssman antigen. UDP-N-acetyl-D-galactosamine + Globoside <=> UDP + Forssman antigen (R05965, EC 2.4.1.88). Catalysed by globoside alpha-N-acetylgalactosaminyltransferase: Gbgt1.
- Forssman antigen => Globoside. H2O + Forssman antigen <=> N-Acetyl-D-galactosamine + Globoside (R05966, EC 3.2.1.49). Catalysed by alpha-N-acetylgalactosaminidase: Naga (101726122).
- Globoside => IV4-alpha-Gal-Gb4Cer. UDP-D-galactose + Globoside <=> UDP + IV4-alpha-Gal-Gb4Cer (R11376, EC 2.4.1.228). Catalysed by lactosylceramide 4-alpha-galactosyltransferase: A4galt.
- IV4-alpha-Gal-Gb4Cer => NORint. UDP-N-acetyl-D-galactosamine + IV4-alpha-Gal-Gb4Cer <=> UDP + NORint (R11379, EC 2.4.1.79). Catalysed by galactosylgalactosylglucosylceramide beta-D-acetylgalactosaminyltransferase: B3galnt1.
- NORint => NOR2 antigen. UDP-D-galactose + NORint <=> UDP + NOR2 antigen (R11377, EC 2.4.1.228). Catalysed by lactosylceramide 4-alpha-galactosyltransferase: A4galt.

## Compounds on the reference map, across all species
Lactosylceramide; Globotriaosylceramide; Globoside; Forssman antigen; IV3GalNAcb-Gb4Cer; Galactosylgloboside; Monosialylgalactosylgloboside; Globo-H; V3(NeuAc)2-Gb5Cer; (Gal)3 (GalNAc)1 (Glc)1 (Neu5Ac)2 (Cer)1; (Gal)3 (GalNAc)1 (Glc)1 (GlcNAc)1 (Cer)1; (Gal)4 (GalNAc)1 (Glc)1 (GlcNAc)1 (Cer)1; (Gal)4 (GalNAc)1 (Glc)1 (GlcNAc)1 (LFuc)1 (Cer)1; GalGb3Cer; (Gal)4 (Glc)1 (Cer)1; (Gal)5 (Glc)1 (Cer)1; Disialosylglobopentaosylceramide; iGb4-Cer; iGb3-Cer; Globo-A; (Gal)2 (GalNAc)2 (Glc)1 (Cer)1; IV4-alpha-Gal-Gb4Cer; NORint; NOR2 antigen; Globo-B

Name of this pathway: Glycosphingolipid biosynthesis - globo and isoglobo series - Heterocephalus glaber (naked mole-rat)
KEGG pathway hgl00603
Class: Metabolism > Glycan biosynthesis and metabolism

## Modules complete in this genome
- Glycosphingolipid biosynthesis, globo-series, LacCer => Gb4Cer (M00068)

## Related pathways
- Sphingolipid metabolism
